EMBL GEMs Rhodococcus corynebacterioides NBRC 14404: Glutamate metabolism
Organism: Rhodococcus corynebacterioides NBRC 14404
4 reactions and 5 genes.
The model file names no subsystems; reactions are grouped by the subsystem or pathway that their identifiers have in BiGG, VMH, KEGG or MetaCyc, so a group may be only a fragment of its pathway.

1. Glutaminase (GLUN), EC 6.3.5.5
   L-Glutamine + H2O → L-Glutamate + Ammonium  (cytosol)
   Genes: glsA or glsA

2. Glutamate Decarboxylase (GLUDC), EC 4.1.1.15
   L-Glutamate + H+ → 4-Aminobutanoate + CO2  (cytosol)
   Genes: WP_068148547.1

3. Glutamate dehydrogenase  NAD (GLUDxi), EC 1.4.1.4
   L-Glutamate + H2O + NAD+ → 2-Oxoglutarate + H+ + NADH + Ammonium  (cytosol)
   Genes: RC2_RS11885

4. Glutamate synthase (NADPH) (GLUSy), EC 1.4.1.13
   2-Oxoglutarate + L-Glutamine + H+ + NADPH → 2 L-Glutamate + NADP+  (cytosol)
   Genes: RC2_RS18020 and gltB

Genes: WP_068148547.1, RC2_RS11885, glsA, RC2_RS18020, gltB